Pentose phosphate pathway in Eudyptes sclateri

Class: Carbohydrate degradation. Proteins placed by automatic annotation (unreviewed entries).

Sub-pathway: D-glyceraldehyde 3-phosphate and beta-D-fructose 6-phosphate from D-ribose 5-phosphate and D-xylulose 5-phosphate (non-oxidative stage)
Step 2 of 3: transaldolase (EC 2.2.1.2). Genes: Taldo1 (FQV14_0009521, A0A8J4JH57)
  D-sedoheptulose 7-phosphate + D-glyceraldehyde 3-phosphate = D-erythrose 4-phosphate + beta-D-fructose 6-phosphate [RHEA:17053]

Sub-pathway: D-ribulose 5-phosphate from D-glucose 6-phosphate (oxidative stage)
Step 2 of 3: 6-phosphogluconolactonase (EC 3.1.1.31); glucose-6-phosphate dehydrogenase (NADP(+)) (EC 1.1.1.49); glucose-6-phosphate dehydrogenase [NAD(P)(+)] (EC 1.1.1.363); glucose 1-dehydrogenase [NAD(P)(+)] (EC 1.1.1.47). Genes: H6PD (FQV14_0001043, A0A8J4JFX9)
  6-phospho-D-glucono-1,5-lactone + H2O = 6-phospho-D-gluconate + H(+) [RHEA:12556]
  D-glucose 6-phosphate + NADP(+) = 6-phospho-D-glucono-1,5-lactone + NADPH + H(+) [RHEA:15841]
  D-glucose 6-phosphate + NAD(+) = 6-phospho-D-glucono-1,5-lactone + NADH + H(+) [RHEA:38215]
  2-deoxy-D-glucose 6-phosphate + NADP(+) = 2-deoxy-6-phospho-D-glucono-1,5-lactone + NADPH + H(+) [RHEA:62068]
  D-glucose + NADP(+) = D-glucono-1,5-lactone + NADPH + H(+) [RHEA:14405]
  D-glucose + NAD(+) = D-glucono-1,5-lactone + NADH + H(+) [RHEA:14293]
  2-deoxy-D-glucose 6-phosphate + NAD(+) = 2-deoxy-6-phospho-D-glucono-1,5-lactone + NADH + H(+) [RHEA:62064]
  D-glucosamine 6-phosphate + NADP(+) = 2-amino-2-deoxy-6-phospho-D-glucono-1,5-lactone + NADPH + 2 H(+) [RHEA:62088]
  D-galactose 6-phosphate + NADP(+) = 6-phospho-D-galactono-1,5-lactone + NADPH + H(+) [RHEA:62072]
  D-galactose 6-phosphate + NAD(+) = 6-phospho-D-galactono-1,5-lactone + NADH + H(+) [RHEA:62076]
  D-glucose 6-sulfate + NADP(+) = 6-sulfo-D-glucono-1,5-lactone + NADPH + H(+) [RHEA:62080]
Step 3 of 3: phosphogluconate dehydrogenase (NADP(+)-dependent, decarboxylating) (EC 1.1.1.44). Genes: PGD (FQV14_0001055, A0A8J4JEE1)
  6-phospho-D-gluconate + NADP(+) = D-ribulose 5-phosphate + CO2 + NADPH [RHEA:10116]

Not placed at a step:
Other members. Genes: RPIA (FQV14_0002657, A0A8J4JH86)
